A KEGG organism pathway
Organism: Molothrus aeneus (bronzed cowbird) (Eukaryotes > Animals > Birds > Passeriformes)
Derived from the reference map by orthology, which does not show that the pathway is active here.
Only part of this genome's gene assignments is listed here.

Interactions and regulation (reference wiring, genes placed by orthology):
* Key: -> activation, -| inhibition, => induced expression, =| repressed expression, --- binding, -+- dissociation, ..> indirect effect, -/- lost interaction, ... state change.
* TGFB2/TGFB3 -> TGFBR1/TGFBR2/136558953 [TGFBR2]
* TGFBR1/TGFBR2/136558953 [TGFBR2] -> SMAD2
* CDK6 --- CCND1/CCND2/CCND3
* the complex of CDK6 + CCND1/CCND2/CCND3 -| RB1/RBL1 (phosphorylation)
* RB1/RBL1 -| E2F2 group (E2F2, E2F3, E2F4, E2F5)
* E2F2 group => MYBL2; FOXM1
* MYBL2 --- LIN9/RBBP4
* FOXM1 --- LIN9/RBBP4
* PIK3CB group (PIK3CB, PIK3CA, PIK3CD, PIK3R3, PIK3R2, PIK3R1) -| FOXO1/FOXO3 (indirect effect)
* FOXO1/FOXO3 --- SMAD2
* PTEN -| Phosphatidylinositol-3,4,5-trisphosphate
* Phosphatidylinositol-3,4,5-trisphosphate -> AKT3/AKT1/AKT2
* AKT3/AKT1/AKT2 -| FOXO3; TSC1/TSC2 (phosphorylation)
* FOXO3 => CDKN1A
* CDKN1A -| the complex of CDK2 + CCNA2/CCNA1; the complex of CDK2 + CCNE1/CCNE2; the complex of CDK6 + CCND1/CCND2/CCND3
* the complex of CDK6 + CCND1/CCND2/CCND3 -| RB1/RBL1 (phosphorylation)
* the complex of CDK2 + CCNE1/CCNE2 -| RB1/RBL1 (phosphorylation)
* the complex of CDK2 + CCNA2/CCNA1 -> MYBL2 (phosphorylation)
* TSC1/TSC2 -| RHEB
* RHEB -> MTOR
* the complex of SMAD2 + FOXO1/FOXO3 => CDKN1A
* CDKN1A -| the complex of CDK2 + CCNE1/CCNE2
* the complex of CDK2 + CCNE1/CCNE2 -| RB1/RBL1 (phosphorylation)
* CDK2 --- CCNE1/CCNE2
* KRAS group (KRAS, NRAS, RRAS2, MRAS) -> PIK3CB group; RAF1
* KRAS group -> Hydroxyl radical/Hydrogen peroxide
* PIK3CB group -> Phosphatidylinositol-3,4,5-trisphosphate
* RAF1 -> MAP2K1/MAP2K2 (phosphorylation)
* MAP2K1/MAP2K2 -> MAPK1 (phosphorylation)
* MAPK1 -> ETS1; MAPK11 group (MAPK11, MAPK12, MAPK13, MAPK14) (phosphorylation)
* Hydroxyl radical/Hydrogen peroxide -> MAP2K3
* MAP2K3 -> MAPK11 group (phosphorylation)
* BTRC/FBXW11 -| MDM2
* PPP1CB/PPP1CA/PPP1CC -> RB1/RBL1 (dephosphorylation)
* the complex of RAD1 + HUS1 --- RAD1
* the complex of RAD1 + HUS1 -> ATR (phosphorylation)
* ATR -> CHEK1 (phosphorylation)
* CHEK1 -| CDC25A (phosphorylation)
* CDC25A -> the complex of CDK1 + CCNB2/CCNB3; the complex of CDK2 + CCNE1/CCNE2; the complex of CDK6 + CCND1/CCND2/CCND3
* the complex of CDK2 + CCNE1/CCNE2 -| RB1/RBL1 (phosphorylation)
* the complex of CDK6 + CCND1/CCND2/CCND3 -| RB1/RBL1 (phosphorylation)
* GADD45A/GADD45B/GADD45G -| the complex of CDK1 + CCNB2/CCNB3
* CDK2 --- CCNA2/CCNA1
* CDK1 --- CCNB2/CCNB3
* Sirolimus -| MTOR
* MTOR -| EIF4EBP1 (phosphorylation)
* MAPKAPK2 -| ZFP36L2/ZFP36L1 (phosphorylation)
* Calcium cation -> CALM2 group (CALM2, CALM1, CALML4, 136557332 [CALM]); CAPN11/CAPN1/CAPN2
* CALM2 group -> PPP3CA group (PPP3CA, PPP3CB, PPP3CC, PPP3R1)
* PPP3CA group -> NFATC1/NFATC3 (dephosphorylation)
* SLC25A6/SLC25A4/SLC25A5 --- the complex of SLC25A6/SLC25A4/SLC25A5 + VDAC1/VDAC2/VDAC3 + PPID

Genes:
* PIK3CB (136560512): phosphatidylinositol-4,5-bisphosphate 3-kinase catalytic subunit alpha/beta/delta [K00922; EC 2.7.1.153]
* PIK3CA (136560860): phosphatidylinositol-4,5-bisphosphate 3-kinase catalytic subunit alpha/beta/delta [K00922; EC 2.7.1.153]
* PIK3CD (136565364): phosphatidylinositol-4,5-bisphosphate 3-kinase catalytic subunit alpha/beta/delta [K00922; EC 2.7.1.153]
* PTEN (136559249): phosphatidylinositol-3,4,5-trisphosphate 3-phosphatase and dual-specificity protein phosphatase PTEN [K01110; EC 3.1.3.16, 3.1.3.48, 3.1.3.67]
* CAPN11 (136554542): calpain-1 [K01367; EC 3.4.22.52]
* CAPN1 (136570158): calpain-1 [K01367; EC 3.4.22.52]
* CDK1 (136559469): cyclin-dependent kinase 1 [K02087; EC 2.7.11.22, 2.7.11.23]
* CDK6 (136564841): cyclin-dependent kinase 6 [K02091; EC 2.7.11.22]
* CALM2 (136554510): calmodulin [K02183]
* 136557332: calmodulin [K02183]
* CALM1 (136558094): calmodulin [K02183]
* CALML4 (136562359): calmodulin [K02183]
* CDK2 (136567835): cyclin-dependent kinase 2 [K02206; EC 2.7.11.22]
* CHEK1 (136565721): serine/threonine-protein kinase CHEK1 [K02216; EC 2.7.11.1]
* NFKB1 (136555478): nuclear factor NF-kappa-B p105 subunit [K02580]
* PIK3R3 (136559816): phosphoinositide-3-kinase regulatory subunit alpha/beta/delta [K02649]
* PIK3R2 (136566850): phosphoinositide-3-kinase regulatory subunit alpha/beta/delta [K02649]
* PIK3R1 (136568695): phosphoinositide-3-kinase regulatory subunit alpha/beta/delta [K02649]
* ETS1 (136565697): C-ets-1 [K02678]
* RAD1 (136569244): cell cycle checkpoint protein [K02830; EC 3.1.11.2]
* BTRC (136559302): F-box and WD-40 domain protein 1/11 [K03362]
* FBXW11 (136562986): F-box and WD-40 domain protein 1/11 [K03362]
* CAPN2 (136555285): calpain-2 [K03853; EC 3.4.22.53]
* PPP3CA (136555481): serine/threonine-protein phosphatase 2B catalytic subunit [K04348; EC 3.1.3.16]
* PPP3CB (136559229): serine/threonine-protein phosphatase 2B catalytic subunit [K04348; EC 3.1.3.16]
* PPP3CC (136567718): serine/threonine-protein phosphatase 2B catalytic subunit [K04348; EC 3.1.3.16]
* RAF1 (136561708): RAF proto-oncogene serine/threonine-protein kinase [K04366; EC 2.7.11.1]
* MAP2K1 (136561931): mitogen-activated protein kinase kinase 1 [K04368; EC 2.7.12.2]
* MAP2K2 (136566876): mitogen-activated protein kinase kinase 2 [K04369; EC 2.7.12.2]
* MAPK1 (136564195): mitogen-activated protein kinase 1/3 [K04371; EC 2.7.11.24]
* MYC (136555569): Myc proto-oncogene protein [K04377]
* 136558953: TGF-beta receptor type-2 [K04388; EC 2.7.11.30]
* TGFBR2 (136571071): TGF-beta receptor type-2 [K04388; EC 2.7.11.30]
* GADD45A (136560073): growth arrest and DNA-damage-inducible protein [K04402]
* GADD45B (136567031): growth arrest and DNA-damage-inducible protein [K04402]
* GADD45G (136568901): growth arrest and DNA-damage-inducible protein [K04402]
* MAP2K3 (136563579): mitogen-activated protein kinase kinase 3 [K04432; EC 2.7.12.2]
* MAPK11 (136557093): p38 MAP kinase [K04441; EC 2.7.11.24]
* MAPK12 (136557094): p38 MAP kinase [K04441; EC 2.7.11.24]
* MAPK13 (136566320): p38 MAP kinase [K04441; EC 2.7.11.24]
* MAPK14 (136566321): p38 MAP kinase [K04441; EC 2.7.11.24]
* MAPKAPK2 (136566352): mitogen-activated protein kinase-activated protein kinase 2 [K04443; EC 2.7.11.1]
* NFATC1 (136553473): nuclear factor of activated T-cells, cytoplasmic 1 [K04446]
* AKT3 (136554554): RAC serine/threonine-protein kinase [K04456; EC 2.7.11.1]
* AKT1 (136557839): RAC serine/threonine-protein kinase [K04456; EC 2.7.11.1]
* AKT2 (136569570): RAC serine/threonine-protein kinase [K04456; EC 2.7.11.1]
* SMAD2 (136568722): mothers against decapentaplegic homolog 2 [K04500]
* CCND1 (136557571): G1/S-specific cyclin-D1 [K04503]
* TGFBR1 (136561435): TGF-beta receptor type-1 [K04674; EC 2.7.11.30]
* RBL1 (136563942): retinoblastoma-like protein 1 [K04681]
* E2F4 (136561370): transcription factor E2F4/5 [K04682]
* E2F5 (136566521): transcription factor E2F4/5 [K04682]
* RELA (136570181): transcription factor p65 [K04735]
* CACNA1D (136561825): voltage-dependent calcium channel L type alpha-1D [K04851]
* ITPR1 (136561783): inositol 1,4,5-triphosphate receptor type 1 [K04958]
* ITPR2 (136556372): inositol 1,4,5-triphosphate receptor type 2 [K04959]
* TRPV4 (136564304): transient receptor potential cation channel subfamily V member 4 [K04973]
* TRPM7 (136562385): transient receptor potential cation channel subfamily M member 7 [K04982; EC 2.7.11.1]
* VDAC1 (136562984): voltage-dependent anion channel protein 1 [K05862]
* SLC25A6 (136553554): solute carrier family 25 (mitochondrial adenine nucleotide translocator), member 4/5/6/31 [K05863]
* SLC25A4 (136555563): solute carrier family 25 (mitochondrial adenine nucleotide translocator), member 4/5/6/31 [K05863]
* SLC25A5 (136562506): solute carrier family 25 (mitochondrial adenine nucleotide translocator), member 4/5/6/31 [K05863]
* PPID (136555507): peptidyl-prolyl isomerase D [K05864; EC 5.2.1.8]
* PPP3R1 (136554405): serine/threonine-protein phosphatase 2B regulatory subunit [K06268]
* PPP1CB (136554512): serine/threonine-protein phosphatase PP1 catalytic subunit [K06269; EC 3.1.3.16]
* PPP1CA (136557548): serine/threonine-protein phosphatase PP1 catalytic subunit [K06269; EC 3.1.3.16]
* PPP1CC (136564293): serine/threonine-protein phosphatase PP1 catalytic subunit [K06269; EC 3.1.3.16]
* RB1 (136553449): retinoblastoma-associated protein [K06618]
* E2F3 (136553493): transcription factor E2F3 [K06620]
* CDKN1A (136566234): cyclin-dependent kinase inhibitor 1A [K06625]
* CCNE1 (136561156): G1/S-specific cyclin-E1 [K06626]
* CCNE2 (136566243): G1/S-specific cyclin-E1 [K06626]
* CCNA2 (136555906): cyclin-A [K06627]
* CCNA1 (136570614): cyclin-A [K06627]
* ATR (136560564): serine/threonine-protein kinase ATR [K06640; EC 2.7.11.1]
* MDM2 (136556694): E3 ubiquitin-protein ligase Mdm2 [K06643; EC 2.3.2.27]
* CDC25A (136556692): M-phase inducer phosphatase 1 [K06645; EC 3.1.3.48]
* FOXO1 (136553422): forkhead box protein O1 [K07201]
* MTOR (136565336): serine/threonine-protein kinase mTOR [K07203; EC 2.7.11.1]
* EIF4EBP1 (136567640): eukaryotic translation initiation factor 4E binding protein 1 [K07205]
* TSC1 (136564570): tuberous sclerosis 1 [K07206]
* TSC2 (136563688): tuberous sclerosis 2 [K07207]
* RHEB (136557223): Ras homolog enriched in brain [K07208]
* KRAS (136557374): GTPase KRas [K07827]
* NRAS (136566367): GTPase NRas [K07828]
* RRAS2 (136557595): Ras-related protein R-Ras2 [K07830]
* MRAS (136558872): Ras-related protein M-Ras [K07831]
* HIPK2 (136557236): homeodomain interacting protein kinase [K08826; EC 2.7.11.1]
* HIPK3 (136557711): homeodomain interacting protein kinase [K08826; EC 2.7.11.1]
* HIPK4 (136565561): homeodomain interacting protein kinase [K08826; EC 2.7.11.1]
* HIPK1 (136566107): homeodomain interacting protein kinase [K08826; EC 2.7.11.1]
* GATA4 (136554157): GATA-binding protein 4 [K09183]
* E2F2 (136565981): transcription factor E2F2 [K09389]
* FOXM1 (136569608): forkhead box protein M [K09406]
* FOXO3 (136554829): forkhead box protein O3 [K09408]
* IGFBP3 (136553351): insulin-like growth factor-binding protein 3 [K10138]
* CCND2 (136557151): G1/S-specific cyclin-D2 [K10151]
* CCND3 (136566211): G1/S-specific cyclin-D3 [K10152]
* RBBP4 (136565823): histone-binding protein RBBP4 [K10752]
* HUS1 (136561294): HUS1 checkpoint protein [K10903]
* TGFB2 (136554447): transforming growth factor beta-2 [K13376]
* TGFB3 (136557526): transforming growth factor beta-3 [K13377]
* VDAC2 (136559183): voltage-dependent anion channel protein 2 [K15040]
* VDAC3 (136567613): voltage-dependent anion channel protein 3 [K15041]
* NFATC3 (136561280): nuclear factor of activated T-cells, cytoplasmic 3 [K17333]
* ZFP36L2 (136554488): butyrate response factor [K18753]
* ZFP36L1 (136557576): butyrate response factor [K18753]
* MCU (136559256): calcium uniporter protein, mitochondrial [K20858]
* MYBL2 (136564013): myb-related protein B [K21769]
* CCNB2 (136562341): G2/mitotic-specific cyclin-B2 [K21770]
* CCNB3 (136562494): G2/mitotic-specific cyclin-B3 [K21771]
* LIN9 (136555178): protein lin-9 [K21773]

The pathway described above: Cellular senescence - Molothrus aeneus (bronzed cowbird)
KEGG pathway maen04218
Class: Cellular Processes > Cell growth and death

Cellular senescence is a state of irreversible cellular arrest and can be triggered by a number of factors, such as telomere shortening, oncogene activation, irradiation, DNA damage and oxidative stress. It is characterized by enlarged flattened morphology, senescence-associated beta-galactosidase (SA-b-gal) activity, secretion of inflammatory cytokines, growth factors and matrix metalloproteinases, as part of the senescence-associated secretory phenotype (SASP). Cellular senescence is functionally associated with many biological processes including aging, tumor suppression, placental biology, embryonic development, and wound healing.
